Organism: Chlorobium phaeobacteroides DSM 266. Proteins placed by automatic annotation (unreviewed entries).

Sub-pathway: UDP-alpha-D-glucuronate from UDP-alpha-D-glucose
Step 1 of 1: UDP-glucose 6-dehydrogenase (EC 1.1.1.22). Genes: Cpha266_1534 (A1BGM9)
  UDP-alpha-D-glucose + 2 NAD(+) + H2O = UDP-alpha-D-glucuronate + 2 NADH + 3 H(+) [RHEA:23596]

Pathway: UDP-alpha-D-glucuronate biosynthesis (nucleotide-sugar biosynthesis) in Chlorobium phaeobacteroides DSM 266.
